LPS lipid A biosynthesis in Azohydromonas caseinilytica

Class: Bacterial outer membrane biogenesis. Proteins placed by automatic annotation (unreviewed entries).

Member: glucosamine-1-phosphate N-acetyltransferase (EC 2.3.1.157); UDP-N-acetylglucosamine diphosphorylase (EC 2.7.7.23). Genes: glmU (HHL10_01400, A0A848F0Q5)
  alpha-D-glucosamine 1-phosphate + acetyl-CoA = N-acetyl-alpha-D-glucosamine 1-phosphate + CoA + H(+) [RHEA:13725]
  N-acetyl-alpha-D-glucosamine 1-phosphate + UTP + H(+) = UDP-N-acetyl-alpha-D-glucosamine + diphosphate [RHEA:13509]
Member: UDP-3-O-(3-hydroxymyristoyl)glucosamine N-acyltransferase (EC 2.3.1.191). Genes: lpxD (HHL10_04830, A0A848F8D5)
  a UDP-3-O-[(3R)-3-hydroxyacyl]-alpha-D-glucosamine + a (3R)-hydroxyacyl-[ACP] = a UDP-2-N,3-O-bis[(3R)-3-hydroxyacyl]-alpha-D-glucosamine + holo-[ACP] + H(+) [RHEA:53836]
Member: lipid-A-disaccharide synthase (EC 2.4.1.182). Genes: lpxB (HHL10_04845, A0A848F3S9)
  a lipid X + a UDP-2-N,3-O-bis[(3R)-3-hydroxyacyl]-alpha-D-glucosamine = a lipid A disaccharide + UDP + H(+) [RHEA:67828]
